One subsystem of EMBL GEMs Halocynthiibacter namhaensis RA2 3, a genome-scale metabolic model of Halocynthiibacter namhaensis RA2 3: 46 reactions and 38 genes.
The model file names no subsystems; reactions are grouped by the subsystem or pathway that their identifiers have in BiGG, VMH, KEGG or MetaCyc, so a group may be only a fragment of its pathway.

reaction | equation | compartment | EC | gene rule | PMID
2 Phosphoglycolate transport inout via proton symport | H+ [extracellular space] + 2-Phosphoglycolate [extracellular space] <-> 2-Phosphoglycolate [cytosol] + H+ [cytosol] | several | - | - | -
3  AMP transport inout via proton symport | 3'-AMP [extracellular space] + H+ [extracellular space] <-> H+ [cytosol] + 3'-AMP [cytosol] | several | - | - | -
3  CMP transport in via proton symport | 3'-cmp [extracellular space] + H+ [extracellular space] <-> H+ [cytosol] + 3'-cmp [cytosol] | several | - | - | -
Guanosine 3  phsophate transport inout via proton symport | 3'-GMP [extracellular space] + H+ [extracellular space] <-> H+ [cytosol] + 3'-GMP [cytosol] | several | - | - | -
3  UMP transport in via proton symport | 3'-UMP [extracellular space] + H+ [extracellular space] <-> H+ [cytosol] + 3'-UMP [cytosol] | several | - | - | -
L-alanine transport via ABC system | ATP [cytosol] + H2O [cytosol] + L-Alanine [extracellular space] -> ADP [cytosol] + L-Alanine [cytosol] + H+ [cytosol] + Phosphate [cytosol] | several | - | WP_039017202.1 and WP_039017573.1 and WP_039017575.1 and WP_039019687.1 and WP_052245182.1 | -
L-arabinose transport via proton symport | L-Arabinose [extracellular space] + H+ [extracellular space] <-> L-Arabinose [cytosol] + H+ [cytosol] | several | - | - | -
L asparagine reversible transport via proton symport | L-Asparagine [extracellular space] + H+ [extracellular space] <-> L-Asparagine [cytosol] + H+ [cytosol] | several | - | - | -
Choline sulfate transport in via ABC system | ATP [cytosol] + H2O [cytosol] + Choline sulfate [extracellular space] -> ADP [cytosol] + H+ [cytosol] + Phosphate [cytosol] + Choline sulfate [cytosol] | several | - | - | -
Copper export via ATPase | ATP [cytosol] + Cu2+ [cytosol] + H2O [cytosol] -> ADP [cytosol] + H+ [cytosol] + Phosphate [cytosol] + Cu2+ [extracellular space] | several | 3.6.3.4 | WP_082005608.1 | -
D-alanine transport via proton symport | D-Alanine [extracellular space] + H+ [extracellular space] <-> D-Alanine [cytosol] + H+ [cytosol] | several | - | WP_039019858.1 | -
Dodecanoate transport via proton symport | Dodecanoate (n-C12:0) [periplasm] + H+ [periplasm] -> Dodecanoate (n-C12:0) [cytosol] + H+ [cytosol] | several | - | - | -
Dipeptide transport via ABC system  cgly | ATP [cytosol] + H2O [cytosol] + Cys-Gly [extracellular space] -> ADP [cytosol] + Cys-Gly [cytosol] + H+ [cytosol] + Phosphate [cytosol] | several | - | WP_039017233.1 and WP_039017650.1 and WP_039017651.1 and WP_039019070.1 | -
D-serine transport via proton symport | H+ [extracellular space] + D-Serine [extracellular space] <-> H+ [cytosol] + D-Serine [cytosol] | several | - | WP_039019858.1 | -
Iron (II) transport via ABC system | ATP [cytosol] + H2O [cytosol] + Fe2+ [extracellular space] -> ADP [cytosol] + Fe2+ [cytosol] + H+ [cytosol] + Phosphate [cytosol] | several | - | WP_039018034.1 | -
D-fructose transport via PEP:Pyr PTS | Phosphoenolpyruvate [cytosol] + D-Fructose [extracellular space] -> D-Fructose 1-phosphate [cytosol] + Pyruvate [cytosol] | several | - | WP_039018374.1 | -
D-fructose transport in via proton symport (periplasm) | D-Fructose [periplasm] + H+ [periplasm] -> D-Fructose [cytosol] + H+ [cytosol] | several | - | - | -
D-galactose transport via ABC system | ATP [cytosol] + H2O [cytosol] + D-Galactose [extracellular space] -> ADP [cytosol] + D-Galactose [cytosol] + H+ [cytosol] + Phosphate [cytosol] | several | 3.6.3.17 | WP_039017940.1 and WP_039017941.1 and WP_039019496.1 | -
D-galacturonate transport via proton symport, reversible | D-Galacturonate [extracellular space] + H+ [extracellular space] <-> D-Galacturonate [cytosol] + H+ [cytosol] | several | - | WP_039019586.1 | -
D-gluconate transport via proton symport, reversible | D-Gluconate [extracellular space] + H+ [extracellular space] <-> D-Gluconate [cytosol] + H+ [cytosol] | several | - | - | -
D-glucuronate transport via proton symport, reversible | D-Glucuronate [extracellular space] + H+ [extracellular space] <-> D-Glucuronate [cytosol] + H+ [cytosol] | several | - | WP_039019586.1 | -
L-glutamine transport via ABC system | ATP [cytosol] + H2O [cytosol] + L-Glutamine [extracellular space] -> ADP [cytosol] + L-Glutamine [cytosol] + H+ [cytosol] + Phosphate [cytosol] | several | 3.6.3.21 | WP_039018681.1 and WP_039018953.1 and WP_039020119.1 | -
L-glutamate transport via ABC system | ATP [cytosol] + H2O [cytosol] + L-Glutamate [extracellular space] -> ADP [cytosol] + L-Glutamate [cytosol] + H+ [cytosol] + Phosphate [cytosol] | several | 3.6.3.21 | WP_039017116.1 and WP_039018681.1 | -
Glycine betaine transport via proton symport, reversible | Glycine betaine [extracellular space] + H+ [extracellular space] <-> Glycine betaine [cytosol] + H+ [cytosol] | several | - | WP_039019807.1 | -
Sn-Glycerol 3-phosphate transport via ABC system | ATP [cytosol] + H2O [cytosol] + Glycerol 3-phosphate [extracellular space] -> ADP [cytosol] + Glycerol 3-phosphate [cytosol] + H+ [cytosol] + Phosphate [cytosol] | several | 3.6.3.20 | WP_039017948.1 and WP_039017949.1 and WP_039017953.1 and WP_052245219.1 | -
H2CO3TP | Carbonic acid [extracellular space] <-> Carbonic acid [cytosol] | several | - | - | -
Hexadecanoate transport via proton symport | H+ [periplasm] + Hexadecanoate (n-C16:0) [periplasm] -> H+ [cytosol] + Hexadecanoate (n-C16:0) [cytosol] | several | - | WP_039017505.1 | -
Indoleacetaldehyde transport  extracellular | Indole 3 acetaldehyde [cytosol] <-> Indole 3 acetaldehyde [extracellular space] | several | - | - | -
L-isoleucine transport via ABC system | ATP [cytosol] + H2O [cytosol] + L-Isoleucine [extracellular space] -> ADP [cytosol] + H+ [cytosol] + L-Isoleucine [cytosol] + Phosphate [cytosol] | several | - | WP_039017202.1 and WP_039017573.1 and WP_039017575.1 and WP_039019687.1 and WP_052245182.1 | -
Potassium transport via uniport (facilitated diffusion) | Potassium [extracellular space] -> Potassium [cytosol] | several | - | WP_039019494.1 | -
L-leucine transport via ABC system | ATP [cytosol] + H2O [cytosol] + L-Leucine [extracellular space] -> ADP [cytosol] + H+ [cytosol] + L-Leucine [cytosol] + Phosphate [cytosol] | several | - | WP_039017202.1 and WP_039017573.1 and WP_039017575.1 and WP_039019687.1 and WP_052245182.1 | -
L lysine transport out via proton antiport reversible | L-Lysine [cytosol] + H+ [extracellular space] -> H+ [cytosol] + L-Lysine [extracellular space] | several | - | WP_039018314.1 | -
MAN1P transport inout via proton symport | H+ [extracellular space] + D-Mannose 1-phosphate [extracellular space] <-> H+ [cytosol] + D-Mannose 1-phosphate [cytosol] | several | - | - | -
Magnesium transport in/out via permease (no H+) | Magnesium [extracellular space] -> Magnesium [cytosol] | several | - | WP_039018614.1 | -
Ammonia ireversible transport (periplasm) | H+ [periplasm] + Ammonium [periplasm] -> H+ [cytosol] + Ammonium [cytosol] | several | - | WP_052245326.1 | -
Nickel transport via ABC system | ATP [cytosol] + H2O [cytosol] + Nickel [extracellular space] -> ADP [cytosol] + H+ [cytosol] + Nickel [cytosol] + Phosphate [cytosol] | several | 3.6.3.24 | - | -
Octadecanoate transport via proton symport | H+ [periplasm] + Octadecanoate (n-C18:0) [periplasm] -> H+ [cytosol] + Octadecanoate (n-C18:0) [cytosol] | several | - | - | -
Octadecenoate transport via proton symport | H+ [periplasm] + Octadecenoate (n-C18:1) [periplasm] -> H+ [cytosol] + Octadecenoate (n-C18:1) [cytosol] | several | - | - | -
Phosphate transport via ABC system | ATP [cytosol] + H2O [cytosol] + Phosphate [extracellular space] -> ADP [cytosol] + H+ [cytosol] + 2 Phosphate [cytosol] | several | 3.6.3.27 | WP_039019702.1 | -
Sulfate transport in via proton symport | H+ [extracellular space] + Sulfate [extracellular space] -> H+ [cytosol] + Sulfate [cytosol] | several | - | WP_039019344.1 | -
Sulfur diffusion | Sulfur [extracellular space] <-> Sulfur [cytosol] | several | - | none (spontaneous) | -
Thiamine transport via ABC system | ATP [cytosol] + H2O [cytosol] + Thiamin [extracellular space] -> ADP [cytosol] + H+ [cytosol] + Phosphate [cytosol] + Thiamin [cytosol] | several | - | WP_039018458.1 and WP_039018459.1 and WP_039018460.1 | -
Tetradecanoate transport via proton symport | H+ [periplasm] + Tetradecanoate (n-C14:0) [periplasm] -> H+ [cytosol] + Tetradecanoate (n-C14:0) [cytosol] | several | - | - | -
Uracil transport in via proton symport | H+ [extracellular space] + Uracil [extracellular space] -> H+ [cytosol] + Uracil [cytosol] | several | - | WP_039017764.1 | -
L-valine transport via ABC system | ATP [cytosol] + H2O [cytosol] + L-Valine [extracellular space] -> ADP [cytosol] + H+ [cytosol] + Phosphate [cytosol] + L-Valine [cytosol] | several | - | WP_039017202.1 and WP_039017573.1 and WP_039017575.1 and WP_039019687.1 and WP_052245182.1 | -
Xanthine transport in via proton symport | H+ [extracellular space] + Xanthine [extracellular space] -> H+ [cytosol] + Xanthine [cytosol] | several | - | WP_039017432.1 | -

Subsystem: Transport